Phenylalanine metabolism - Nonlabens sp. MB-3u-79
KEGG pathway nob00360
Organism: Nonlabens sp. MB-3u-79 (Prokaryotes > Bacteria > Bacteroidota > Nonlabens)
Genes are placed on KEGG's reference pathway by orthology. The organism may not use every step.
Class: Metabolism > Amino acid metabolism

Phenylacetate degradation, phenylaxetate => acetyl-CoA/succinyl-CoA (module M00878, partly present):
1. Phenylacetic acid => Phenylacetyl-CoA. Reaction R02539. No gene is listed for this step.
2. Phenylacetyl-CoA => 2-(1,2-Epoxy-1,2-dihydrophenyl)acetyl-CoA. Phenylacetyl-CoA + Oxygen + NADPH + H+ <=> 2-(1,2-Epoxy-1,2-dihydrophenyl)acetyl-CoA + H2O + NADP+ (R09838, EC 1.14.13.149). Catalysed by ring-1,2-phenylacetyl-CoA epoxidase subunit PaaA: CW736_00990; ring-1,2-phenylacetyl-CoA epoxidase subunit PaaB: CW736_00985; ring-1,2-phenylacetyl-CoA epoxidase subunit PaaC: paaI (CW736_00975); ring-1,2-phenylacetyl-CoA epoxidase subunit PaaD: paaJ (CW736_00965); ring-1,2-phenylacetyl-CoA epoxidase subunit PaaE: CW736_04575, CW736_01000.
3. 2-(1,2-Epoxy-1,2-dihydrophenyl)acetyl-CoA <=> 2-Oxepin-2(3H)-ylideneacetyl-CoA (R09837, EC 5.3.3.18). Catalysed by 2-(1,2-epoxy-1,2-dihydrophenyl)acetyl-CoA isomerase: CW736_00950.
4. 2-Oxepin-2(3H)-ylideneacetyl-CoA => 3-Oxo-5,6-dehydrosuberyl-CoA semialdehyde. 2-Oxepin-2(3H)-ylideneacetyl-CoA + H2O <=> 3-Oxo-5,6-dehydrosuberyl-CoA semialdehyde (R09836, EC 3.3.2.12). Catalysed by oxepin-CoA hydrolase / 3-oxo-5,6-dehydrosuberyl-CoA semialdehyde dehydrogenase: CW736_00920.
5. 3-Oxo-5,6-dehydrosuberyl-CoA semialdehyde => 3-Oxo-5,6-dehydrosuberyl-CoA. 3-Oxo-5,6-dehydrosuberyl-CoA semialdehyde + NADP+ + H2O <=> 3-Oxo-5,6-dehydrosuberyl-CoA + NADPH + H+ (R09820, EC 1.2.1.91). Catalysed by oxepin-CoA hydrolase / 3-oxo-5,6-dehydrosuberyl-CoA semialdehyde dehydrogenase: CW736_00920.
6. 3-Oxo-5,6-dehydrosuberyl-CoA => 5-Carboxy-2-pentenoyl-CoA. 3-Oxo-5,6-dehydrosuberyl-CoA + CoA <=> 5-Carboxy-2-pentenoyl-CoA + Acetyl-CoA (R09839, EC 2.3.1.223). Catalysed by 2-(1,2-epoxy-1,2-dihydrophenyl)acetyl-CoA isomerase: CW736_00950.
7. 5-Carboxy-2-pentenoyl-CoA => (3S)-3-Hydroxyadipyl-CoA. Reaction R06942. No gene is listed for this step.
8. (3S)-3-Hydroxyadipyl-CoA => 3-Oxoadipyl-CoA. (3S)-3-Hydroxyadipyl-CoA + NAD+ <=> 3-Oxoadipyl-CoA + NADH + H+ (R06941, EC 1.1.1.157). Catalysed by 3-hydroxybutyryl-CoA dehydrogenase: CW736_00940, CW736_11225.
9. 3-Oxoadipyl-CoA => Succinyl-CoA. Reaction R00829. No gene is listed for this step.

Further reactions:
* 2-Hydroxy-6-ketononatrienedioate => 2-Hydroxy-2,4-pentadienoate. 2-Hydroxy-6-ketononatrienedioate + H2O <=> 2-Hydroxy-2,4-pentadienoate + Fumarate (R06789, EC 3.7.1.14). Catalysed by 2-hydroxy-6-oxonona-2,4-dienedioate hydrolase: CW736_06825.
* 2-Hydroxy-6-oxonona-2,4-diene-1,9-dioate => Succinate + 2-Hydroxy-2,4-pentadienoate. 2-Hydroxy-2,4-pentadienoate + Succinate <=> 2-Hydroxy-6-oxonona-2,4-diene-1,9-dioate + H2O (R02603, EC 3.7.1.14). Catalysed by 2-hydroxy-6-oxonona-2,4-dienedioate hydrolase: CW736_06825.
* Phenylacetyl-CoA => Phenylacetic acid. Phenylacetyl-CoA + H2O <=> Phenylacetic acid + CoA (R09840, EC 3.1.2.-). Catalysed by acyl-CoA thioesterase: CW736_00935.
* Phenylpyruvate <=> L-Phenylalanine. L-Phenylalanine + 2-Oxoglutarate <=> Phenylpyruvate + L-Glutamate (R00694, EC 2.6.1.1, 2.6.1.9). Catalysed by aspartate aminotransferase: CW736_06420, CW736_07170; histidinol-phosphate aminotransferase: CW736_07050.
* Phenylpyruvate => 2-Hydroxyphenylacetate. Phenylpyruvate + Oxygen <=> 2-Hydroxyphenylacetate + CO2 (R01372, EC 1.13.11.27). Catalysed by 4-hydroxyphenylpyruvate dioxygenase: hppD (CW736_02770).
* 2-Phenylacetamide => Phenylacetic acid. 2-Phenylacetamide + H2O <=> Phenylacetic acid + Ammonia (R02540, EC 3.5.1.4). Catalysed by amidase: CW736_00700.
* L-Phenylalanine => 2-Phenylacetamide. L-Phenylalanine + Oxygen <=> 2-Phenylacetamide + CO2 (R00698, EC 1.11.1.21). Catalysed by catalase-peroxidase: katG (CW736_10095).
* L-Phenylalanine => Phenethylamine. L-Phenylalanine <=> Phenethylamine + CO2 (R00699, EC 4.1.1.28). Catalysed by aromatic-L-amino-acid/L-tryptophan decarboxylase: CW736_12255.
* L-Phenylalanine => L-Tyrosine. Tetrahydrobiopterin + L-Phenylalanine + Oxygen <=> Dihydrobiopterin + L-Tyrosine + H2O (R01795, EC 1.14.16.1). Catalysed by phenylalanine-4-hydroxylase: CW736_06995.
